D-alanine biosynthesis in Allokutzneria albata

Class: Amino-acid biosynthesis. Proteins placed by automatic annotation (unreviewed entries).

Sub-pathway: D-alanine from L-alanine
Step 1 of 1: alanine racemase (EC 5.1.1.1). Genes: SAMN04489726_5098 (A0A1G9YWA9)
  L-alanine = D-alanine [RHEA:20249]
